# beta-Alanine metabolism - Rhodococcoides fascians D188
KEGG pathway rfa00410
Organism: Rhodococcoides fascians D188 (Prokaryotes > Bacteria > Actinomycetota > Rhodococcoides)
Derived from the reference map by orthology, which does not show that the pathway is active here.
Class: Metabolism > Metabolism of other amino acids

[Reactions]
Propanoyl-CoA <=> Propenoyl-CoA. Propanoyl-CoA + Oxygen <=> Propenoyl-CoA + Hydrogen peroxide (R12356, EC 1.3.3.6). Catalysed by acyl-CoA oxidase: acrC_1 (A3L23_02825).
Propenoyl-CoA <=> 3-Hydroxypropionyl-CoA. 3-Hydroxypropionyl-CoA <=> Propenoyl-CoA + H2O (R03045, EC 4.2.1.17). Catalysed by enoyl-CoA hydratase: echA8_2 (A3L23_03257), A3L23_04767; 3-hydroxyacyl-CoA dehydrogenase / enoyl-CoA hydratase / 3-hydroxybutyryl-CoA epimerase: fadB_3 (A3L23_02185), fadJ (A3L23_02334).
3-Oxopropanoate => Acetyl-CoA. 3-Oxopropanoate + CoA + NAD+ <=> Acetyl-CoA + CO2 + NADH + H+ (R00705, EC 1.2.1.18, 1.2.1.27). Catalysed by malonate-semialdehyde dehydrogenase (acetylating) / methylmalonate-semialdehyde dehydrogenase: bauC_1 (A3L23_03253), bauC_2 (A3L23_03854).
3-Oxopropanoate => Acetyl-CoA. 3-Oxopropanoate + CoA + NADP+ <=> Acetyl-CoA + CO2 + NADPH + H+ (R00706, EC 1.2.1.18). Catalysed by malonate-semialdehyde dehydrogenase (acetylating) / methylmalonate-semialdehyde dehydrogenase: bauC_1, bauC_2.
beta-Alanine <=> 3-Oxopropanoate. beta-Alanine + 2-Oxoglutarate <=> 3-Oxopropanoate + L-Glutamate (R00908, EC 2.6.1.19, 2.6.1.55). Catalysed by 4-aminobutyrate aminotransferase: davT (A3L23_03747); 4-aminobutyrate aminotransferase / (S)-3-amino-2-methylpropionate transaminase / 5-aminovalerate transaminase: gabT_1 (A3L23_00331); taurine---2-oxoglutarate transaminase: gabT_2 (A3L23_03230).
beta-Alanine => Pantothenate. ATP + (R)-Pantoate + beta-Alanine <=> AMP + Diphosphate + Pantothenate (R02473, EC 6.3.2.1). Catalysed by pantoate--beta-alanine ligase: panC (A3L23_02514).
L-Aspartate => beta-Alanine. L-Aspartate <=> beta-Alanine + CO2 (R00489, EC 4.1.1.11, 4.1.1.15). Catalysed by aspartate 1-decarboxylase: panD_1 (A3L23_00821), panD_2 (A3L23_02515); glutamate decarboxylase: gadA (A3L23_01795).
5,6-Dihydrouracil <=> 3-Ureidopropionate. 5,6-Dihydrouracil + H2O <=> 3-Ureidopropionate (R02269, EC 3.5.2.2). Catalysed by dihydropyrimidinase: A3L23_03228, A3L23_04125.
3-Ureidopropionate <=> beta-Alanine. 3-Ureidopropionate + H2O <=> beta-Alanine + CO2 + Ammonia (R00905, EC 3.5.1.6). Catalysed by beta-ureidopropionase: A3L23_03227.
3-Aminopropanal => beta-Alanine. 3-Aminopropanal + NAD+ + H2O <=> beta-Alanine + NADH + H+ (R00904, EC 1.2.1.3, 1.2.1.5). Catalysed by aldehyde dehydrogenase (NAD+): ald_1 (A3L23_01007); aldehyde dehydrogenase (NAD(P)+): A3L23_01358.
4-Aminobutyraldehyde => 4-Aminobutanoate. 4-Aminobutyraldehyde + NAD+ + H2O <=> 4-Aminobutanoate + NADH + H+ (R02549, EC 1.2.1.3). Catalysed by aldehyde dehydrogenase (NAD+): ald_1.
1,3-Diaminopropane => 3-Aminopropanal. 1,3-Diaminopropane + Oxygen + H2O <=> 3-Aminopropanal + Ammonia + Hydrogen peroxide (R03139, EC 1.4.3.21). Catalysed by primary-amine oxidase: maoII (A3L23_02739).
